A KEGG organism pathway
Organism: Ursus americanus (American black bear) (Eukaryotes > Animals > Mammals > Carnivora)
Projected from a reference pathway through KEGG orthologs, so not all of it need apply to this organism.

Interactions and regulation (reference wiring, genes placed by orthology):
  The complex of C1S + C1QA/C1QB/C1QC + C1R activates the complex of C4A + C2.
  The complex of C4A + C2 activates C3.
  CD80/CD86 activates CD28.
  CD40LG activates CD40.

Genes:
  123795667: cathepsin G-like isoform X1 [K01319; EC 3.4.21.20]
  123794053: neutrophil elastase-like [K01327; EC 3.4.21.37]
  C1R (123781659): complement C1r subcomponent isoform X1 [K01330; EC 3.4.21.41]
  C1S (123781655): complement C1s subcomponent [K01331; EC 3.4.21.42]
  C2 (123790974): complement C2 [K01332; EC 3.4.21.43]
  TNF (123791076): tumor necrosis factor [K03156]
  CD40 (123797062): tumor necrosis factor receptor superfamily member 5 isoform X1 [K03160]
  CD40LG (123787604): LOW QUALITY PROTEIN: CD40 ligand [K03161]
  C1QA (123782397): complement C1q subcomponent subunit A [K03986]
  C1QB (123782228): complement C1q subcomponent subunit B [K03987]
  C1QC (123782391): complement C1q subcomponent subunit C [K03988]
  C4A (123790971): complement C4-A [K03989]
  C3 (123779001): complement C3 [K03990]
  C5 (123788019): complement C5 [K03994]
  C6 (123785513): complement component C6 [K03995]
  C7 (123785511): complement component C7 [K03996]
  C8A (123795382): complement component C8 alpha chain [K03997]
  C8B (123795381): complement component C8 beta chain [K03998]
  C8G (148108534): complement component 8 subunit gamma [K03999]
  C9 (123785502): complement component C9 [K04000]
  IFNG (123787294): interferon gamma [K04687]
  GRIN2A (123783633): glutamate receptor ionotropic, NMDA 2A [K05209]
  GRIN2B (123781746): glutamate receptor ionotropic, NMDA 2B [K05210]
  CD80 (123784031): T-lymphocyte activation antigen CD80 [K05412]
  CD86 (123802090): T-lymphocyte activation antigen CD86 isoform X1 [K05413]
  IL10 (123785865): interleukin-10 [K05443]
  ACTN4 (123784522): alpha-actinin-4 isoform X1 [K05699]
  ACTN1 (123799050): alpha-actinin-1 isoform X1 [K05699]
  LOC123783673 (123783673): low affinity immunoglobulin gamma Fc region receptor III-B-like isoform X1 [K06463]
  CD28 (123798321): T-cell-specific surface glycoprotein CD28 [K06470]
  FCGR1A (123779199): high affinity immunoglobulin gamma Fc receptor I isoform X1 [K06498]
  123790938: HLA class II histocompatibility antigen, DO alpha chain [K06752]
  123790941: HLA class II histocompatibility antigen, DM alpha chain isoform X1 [K06752]
  123790942: HLA class II histocompatibility antigen, DM beta chain isoform X1 [K06752]
  123790948: HLA class II histocompatibility antigen, DO beta chain isoform X1 [K06752]
  123790949: DLA class II histocompatibility antigen, DR-1 beta chain-like [K06752]
  123790950: boLa class II histocompatibility antigen, DQB*0101 beta chain [K06752]
  123790951: SLA class II histocompatibility antigen, DQ haplotype D alpha chain-like [K06752]
  123790953: DLA class II histocompatibility antigen, DR-1 beta chain [K06752]
  123790954: HLA class II histocompatibility antigen, DR alpha chain [K06752]
  123791051: LOW QUALITY PROTEIN: HLA class II histocompatibility antigen, DP alpha 1 chain [K06752]
  123794091: HLA class II histocompatibility antigen, DQ beta 1 chain-like [K06752]
  123794092: SLA class II histocompatibility antigen, DQ haplotype D alpha chain-like [K06752]
  TRIM21 (123782531): E3 ubiquitin-protein ligase TRIM21 [K10651; EC 2.3.2.27]
  SNRPB (123799010): small nuclear ribonucleoprotein-associated proteins B and B' [K11086]
  SNRPD1 (123782063): small nuclear ribonucleoprotein Sm D1 [K11087]
  SNRPD3 (123795614): small nuclear ribonucleoprotein Sm D3 [K11088]
  RO60 (123800087): 60 kDa SS-A/Ro ribonucleoprotein [K11089]
  SSB (123780927): lupus La protein [K11090]
  H2AL3 (123778388): histone H2A-Bbd type 1-like [K11251]
  123779208: histone H2A type 2-B [K11251]
  H2AC20 (123779209): histone H2A type 2-C [K11251]
  123779211: histone H2A type 2-A [K11251]
  H2AC18 (123779213): histone H2A type 2-A [K11251]
  H2AJ (123781754): histone H2A.J [K11251]
  MACROH2A2 (123782934): core histone macro-H2A.2 [K11251]
  123786649: histone H2A-Bbd type 2/3-like [K11251]
  H2AB2 (123786650): LOW QUALITY PROTEIN: histone H2A-Bbd type 2/3-like [K11251]
  H2AB1 (123786663): histone H2A-Bbd type 2/3 [K11251]
  123787645: histone H2A-Bbd type 1-like [K11251]
  H2AZ1 (123788846): histone H2A.Z [K11251]
  H2AZ2 (123789471): histone H2A.V [K11251]
  MACROH2A1 (123790332): core histone macro-H2A.1 isoform X1 [K11251]
  H2AX (123792645): histone H2AX [K11251]
  123794128: histone H2A type 1 [K11251]
  123794155: LOW QUALITY PROTEIN: histone H2A type 1-A [K11251]
  123794176: histone H2A type 1 [K11251]
  123794177: histone H2A type 1-E [K11251]
  123794178: histone H2A type 1 [K11251]
  123794180: histone H2A type 1 [K11251]
  123794181: histone H2A type 1-E-like [K11251]
  123794182: histone H2A type 1-H [K11251]
  123794216: histone H2A type 1-B-like [K11251]
  123794217: histone H2A type 1-C [K11251]
  123794218: histone H2A type 1-E [K11251]
  123794219: histone H2A type 1-B [K11251]
  123794220: histone H2A type 1-B [K11251]
  123794221: histone H2A type 1-D-like [K11251]
  123794243: histone H2A type 1-H-like [K11251]
  H2AC25 (123796492): LOW QUALITY PROTEIN: histone H2A type 1-H [K11251]
  123797232: histone H2A-like [K11251]
  123776190: late histone H2B.L4-like [K11252]
  123776191: late histone H2B.L4-like [K11252]
  H2BC21 (123779210): histone H2B type 2-E [K11252]
  LOC123779214 (123779214): histone H2B type 2-E [K11252]
  LOC123779215 (123779215): histone H2B type 2-E [K11252]
  LOC123779216 (123779216): histone H2B type 2-F-like [K11252]
  123780463: late histone H2B.L4-like [K11252]
  123780471: late histone H2B.L4-like [K11252]
  LOC123787926 (123787926): late histone H2B.L4-like [K11252]
  LOC123794127 (123794127): histone H2B type 1-C/E/F/G/I [K11252]
  LOC123794183 (123794183): histone H2B type 1-K [K11252]
  LOC123794184 (123794184): histone H2B type 1-J [K11252]
  H2BC12 (123794185): histone H2B type 1-K [K11252]
  LOC123794187 (123794187): histone H2B type 1-C/E/F/G/I [K11252]
  LOC123794188 (123794188): histone H2B type 1-C/E/F/G/I [K11252]
  LOC123794189 (123794189): histone H2B type 1-N [K11252]
  LOC123794190 (123794190): histone H2B type 1-C/E/F/G/I [K11252]
  LOC123794192 (123794192): histone H2B type 1-C/E/F/G/I-like [K11252]
  LOC123794222 (123794222): histone H2B type 1-C/E/F/G/I [K11252]
  LOC123794223 (123794223): histone H2B type 1-C/E/F/G/I [K11252]
  LOC123794225 (123794225): histone H2B type 1-M-like [K11252]
  LOC123794226 (123794226): histone H2B type 2-E-like [K11252]
  LOC123794227 (123794227): histone H2B type 1-C/E/F/G/I [K11252]
  LOC123794228 (123794228): histone H2B type 1-C/E/F/G/I [K11252]
  H2BC3 (123794229): histone H2B type 1-B [K11252]
  LOC123794230 (123794230): histone H2B type 1-L [K11252]
  LOC123794244 (123794244): histone H2B type 1-A [K11252]
  LOC123794245 (123794245): histone H2B type 1-A [K11252]
  LOC123796494 (123796494): histone H2B type 3-B-like [K11252]
  LOC123796496 (123796496): histone H2B type 3-B [K11252]
  LOC123800260 (123800260): histone H2B subacrosomal variant-like [K11252]
  H2BK1 (148110327): histone H2B [K11252]
  123779223: histone H3 [K11253]
  123779227: histone H3-like centromeric protein CSE4 [K11253]
  123789706: histone H3.3C-like [K11253]
  H3-3A (123791793): histone H3.3A isoform X1 [K11253]
  123794147: histone H3.1-like [K11253]
  123794175: histone H3.1 [K11253]
  123794199: histone H3.1 [K11253]
  123794212: uncharacterized protein LOC123794212 [K11253]
  123794213: histone H3.1 [K11253]
  123794215: histone H3.1 [K11253]
  123794236: uncharacterized protein LOC123794236 [K11253]
  H3-4 (123796493): histone H3.1 [K11253]
  H3-3B (123803075): histone H3.3A [K11253]
  123779217: histone H4 [K11254]
  123781722: histone H4 [K11254]
  123794193: histone H4 [K11254]
  H4C9 (123794194): histone H4 [K11254]
  123794195: histone H4 [K11254]
  123794196: histone H4 [K11254]
  123794231: histone H4 [K11254]
  H4C2 (123794232): histone H4 [K11254]
  123794233: histone H4 [K11254]

Name of this pathway: Systemic lupus erythematosus - Ursus americanus (American black bear)
KEGG pathway uar05322
Class: Human Diseases > Immune disease
